MapMan bin: Protein biosynthesis > mRNA quality control > NMD Nonsense-Mediated Decay > eRF1-eRF3 aberrant mRNA detection complex > component eRF1
Species: Pisum sativum
Database: MapMan bin assignment (PLAZA 5.0)
Identifier: 17.3.2.1.1
Parent bin: Protein biosynthesis > mRNA quality control > NMD Nonsense-Mediated Decay > eRF1-eRF3 aberrant mRNA detection complex

Genes assigned to this bin (2):
- Psat0s2188g0040
- Psat1g120560
